A KEGG organism pathway
Organism: Actinomadura graeca (Prokaryotes > Bacteria > Actinomycetota > Actinomadura)
Genes are placed on KEGG's reference pathway by orthology. The organism may not use every step.

Reaction sequence 1
1. D-Glyceraldehyde 3-phosphate + Pyruvate <=> 1-Deoxy-D-xylulose 5-phosphate. Pyruvate + D-Glyceraldehyde 3-phosphate <=> 1-Deoxy-D-xylulose 5-phosphate + CO2 (R05636, EC 2.2.1.7). Catalysed by 1-deoxy-D-xylulose-5-phosphate synthase: AGRA3207_001307.
2. 1-Deoxy-D-xylulose 5-phosphate => 2-C-Methyl-D-erythritol 4-phosphate. 2-C-Methyl-D-erythritol 4-phosphate + NADP+ <=> 1-Deoxy-D-xylulose 5-phosphate + NADPH + H+ (R05688, EC 1.1.1.267). Catalysed by 1-deoxy-D-xylulose-5-phosphate reductoisomerase: AGRA3207_006342.
3. 2-C-Methyl-D-erythritol 4-phosphate => 4-(Cytidine 5'-diphospho)-2-C-methyl-D-erythritol. 2-C-Methyl-D-erythritol 4-phosphate + CTP <=> 4-(Cytidine 5'-diphospho)-2-C-methyl-D-erythritol + Diphosphate (R05633, EC 2.7.7.60). Catalysed by 2-C-methyl-D-erythritol 4-phosphate cytidylyltransferase: ispD (AGRA3207_002998).
4. 4-(Cytidine 5'-diphospho)-2-C-methyl-D-erythritol => 2-Phospho-4-(cytidine 5'-diphospho)-2-C-methyl-D-erythritol. 4-(Cytidine 5'-diphospho)-2-C-methyl-D-erythritol + ATP <=> 2-Phospho-4-(cytidine 5'-diphospho)-2-C-methyl-D-erythritol + ADP (R05634, EC 2.7.1.148). Catalysed by 4-diphosphocytidyl-2-C-methyl-D-erythritol kinase: AGRA3207_005653.
5. 2-Phospho-4-(cytidine 5'-diphospho)-2-C-methyl-D-erythritol => 2-C-Methyl-D-erythritol 2,4-cyclodiphosphate. 2-Phospho-4-(cytidine 5'-diphospho)-2-C-methyl-D-erythritol <=> 2-C-Methyl-D-erythritol 2,4-cyclodiphosphate + CMP (R05637, EC 4.6.1.12). Catalysed by 2-C-methyl-D-erythritol 2,4-cyclodiphosphate synthase: AGRA3207_005281.
6. 2-C-Methyl-D-erythritol 2,4-cyclodiphosphate => 1-Hydroxy-2-methyl-2-butenyl 4-diphosphate. 2-C-Methyl-D-erythritol 2,4-cyclodiphosphate + 2 Reduced ferredoxin <=> 1-Hydroxy-2-methyl-2-butenyl 4-diphosphate + H2O + 2 Oxidized ferredoxin (R08689, EC 1.17.7.1). Catalysed by (E)-4-hydroxy-3-methylbut-2-enyl-diphosphate synthase: ispG (AGRA3207_006344). Alternatively: 1-Hydroxy-2-methyl-2-butenyl 4-diphosphate + H2O + Oxidized flavodoxin <=> 2-C-Methyl-D-erythritol 2,4-cyclodiphosphate + Reduced flavodoxin (R10859, EC 1.17.7.3). Catalysed by (E)-4-hydroxy-3-methylbut-2-enyl-diphosphate synthase: ispG.
7. 1-Hydroxy-2-methyl-2-butenyl 4-diphosphate => Isopentenyl diphosphate. 1-Hydroxy-2-methyl-2-butenyl 4-diphosphate + 2 Reduced ferredoxin + 2 H+ <=> Isopentenyl diphosphate + 2 Oxidized ferredoxin + H2O (R05884, EC 1.17.7.4). Catalysed by 4-hydroxy-3-methylbut-2-en-1-yl diphosphate reductase: AGRA3207_005780.
8. Isopentenyl diphosphate <=> Dimethylallyl diphosphate (R01123, EC 5.3.3.2). Catalysed by isopentenyl-diphosphate Delta-isomerase: idi (AGRA3207_001308).

Reaction sequence 2
1. Dimethylallyl diphosphate + Isopentenyl diphosphate => Geranyl diphosphate. Dimethylallyl diphosphate + Isopentenyl diphosphate <=> Diphosphate + Geranyl diphosphate (R01658, EC 2.5.1.1). Catalysed by geranylgeranyl diphosphate synthase, type I: AGRA3207_001029, AGRA3207_001323, AGRA3207_002491, AGRA3207_006789.
2. Geranyl diphosphate + Isopentenyl diphosphate => trans,trans-Farnesyl diphosphate. Geranyl diphosphate + Isopentenyl diphosphate <=> Diphosphate + trans,trans-Farnesyl diphosphate (R02003, EC 2.5.1.10). Catalysed by geranylgeranyl diphosphate synthase, type I: AGRA3207_001029, AGRA3207_001323, AGRA3207_002491, AGRA3207_006789.
3. trans,trans-Farnesyl diphosphate + Isopentenyl diphosphate => Geranylgeranyl diphosphate. trans,trans-Farnesyl diphosphate + Isopentenyl diphosphate <=> Diphosphate + Geranylgeranyl diphosphate (R02061, EC 2.5.1.29). Catalysed by geranylgeranyl diphosphate synthase, type I: AGRA3207_001029, AGRA3207_001323, AGRA3207_002491, AGRA3207_006789.

Further reactions
* Acetyl-CoA <=> Acetoacetyl-CoA. 2 Acetyl-CoA <=> CoA + Acetoacetyl-CoA (R00238, EC 2.3.1.9). Catalysed by acetyl-CoA C-acetyltransferase: AGRA3207_002629, AGRA3207_002838, AGRA3207_003868, AGRA3207_004411, AGRA3207_005390, AGRA3207_005712, AGRA3207_007170.
* Geranyl diphosphate + Isopentenyl diphosphate => 2-cis,6-trans-Farnesyl diphosphate. Geranyl diphosphate + Isopentenyl diphosphate <=> 2-cis,6-trans-Farnesyl diphosphate + Diphosphate (R08528, EC 2.5.1.68). Catalysed by short-chain Z-isoprenyl diphosphate synthase: AGRA3207_005760.
* 2-cis,6-trans-Farnesyl diphosphate => trans,polycis-Polyprenyl diphosphate. 2-cis,6-trans-Farnesyl diphosphate + n Isopentenyl diphosphate <=> n Diphosphate + trans,polycis-Polyprenyl diphosphate (R09731, EC 2.5.1.88). Catalysed by trans,polycis-polyprenyl diphosphate synthase: AGRA3207_006527.
* 1-Hydroxy-2-methyl-2-butenyl 4-diphosphate => Dimethylallyl diphosphate. Dimethylallyl diphosphate + 2 Oxidized ferredoxin + H2O <=> 1-Hydroxy-2-methyl-2-butenyl 4-diphosphate + 2 Reduced ferredoxin + 2 H+ (R08210, EC 1.17.7.4). Catalysed by 4-hydroxy-3-methylbut-2-en-1-yl diphosphate reductase: AGRA3207_005780.

Compounds on the reference map, across all species
Pyruvate; Acetyl-CoA; D-Glyceraldehyde 3-phosphate; Isopentenyl diphosphate; Dimethylallyl diphosphate; Acetoacetyl-CoA; Geranyl diphosphate; Geranylgeranyl diphosphate; (S)-3-Hydroxy-3-methylglutaryl-CoA; (R)-Mevalonate; trans,trans-Farnesyl diphosphate; (R)-5-Phosphomevalonate; (2E,6E)-Farnesol; (R)-5-Diphosphomevalonate; all-trans-Hexaprenyl diphosphate; cis-1,4-Polyisoprene; 2-trans,6-trans-Farnesal; all-trans-Nonaprenyl diphosphate; all-trans-Octaprenyl diphosphate; all-trans-Heptaprenyl diphosphate; Protein C-terminal S-farnesyl-L-cysteine; di-trans,poly-cis-Undecaprenyl diphosphate; Protein C-terminal S-farnesyl-L-cysteine methyl ester; Phytyl diphosphate; ditrans,polycis-Polyprenyl diphosphate; Polyprenol; 2-C-Methyl-D-erythritol 4-phosphate; 4-(Cytidine 5'-diphospho)-2-C-methyl-D-erythritol; 2-Phospho-4-(cytidine 5'-diphospho)-2-C-methyl-D-erythritol; 1-Deoxy-D-xylulose 5-phosphate; 2-C-Methyl-D-erythritol 2,4-cyclodiphosphate; 1-Hydroxy-2-methyl-2-butenyl 4-diphosphate; Isoprene; 2-cis,6-trans-Farnesyl diphosphate; all-trans-Decaprenyl diphosphate; trans,octacis-Decaprenyl diphosphate; Farnesylcysteine; 2-cis,6-cis-Farnesyl diphosphate; tritrans,heptacis-Undecaprenyl diphosphate; trans,polycis-Polyprenyl diphosphate; S-Farnesyl protein; trans,trans-Farnesyl phosphate; Isopentenyl phosphate; (R)-Mevalonate 3-phosphate; (R)-Mevalonate 3,5-bisphosphate; trans-Anhydromevalonate 5-phosphate

Name of this pathway: Terpenoid backbone biosynthesis - Actinomadura graeca
KEGG pathway agra00900
Class: Metabolism > Metabolism of terpenoids and polyketides

Terpenoids, also known as isoprenoids, are a large class of natural products consisting of isoprene (C5) units. There are two biosynthetic pathways, the mevalonate pathway and the non-mevalonate pathway or the MEP/DOXP pathway, for the terpenoid building blocks: isopentenyl diphosphate (IPP) and dimethylallyl diphosphate (DMAPP). The action of prenyltransferases then generates higher-order building blocks: geranyl diphosphate (GPP), farsenyl diphosphate (FPP), and geranylgeranyl diphosphate (GGPP), which are the precursors of monoterpenoids (C10), sesquiterpenoids (C15), and diterpenoids (C20), respectively. Condensation of these building blocks gives rise to the precursors of sterols (C30) and carotenoids (C40). The MEP/DOXP pathway is absent in higher animals and fungi, but in green plants the MEP/DOXP and mevalonate pathways co-exist in separate cellular compartments. The MEP/DOXP pathway, operating in the plastids, is responsible for the formation of essential oil monoterpenes and linalyl acetate, some sesquiterpenes, diterpenes, and carotenoids and phytol. The mevalonate pathway, operating in the cytosol, gives rise to triterpenes, sterols, and most sesquiterpenes.

Modules complete in this genome
* C10-C20 isoprenoid biosynthesis, bacteria (M00364)
* C10-C20 isoprenoid biosynthesis, archaea (M00365)
* C5 isoprenoid biosynthesis, non-mevalonate pathway (M00096)

Related pathways
* Glycolysis / Gluconeogenesis; Ubiquinone and other terpenoid-quinone biosynthesis; Cysteine and methionine metabolism; Carotenoid biosynthesis; Sesquiterpenoid and triterpenoid biosynthesis
